NAD(+) biosynthesis in Corynebacterium jeikeium K411

Class: Cofactor biosynthesis. Proteins placed by automatic annotation (unreviewed entries).

Sub-pathway: NAD(+) from deamido-NAD(+) (ammonia route)
Step 1 of 1: NAD(+) synthase (EC 6.3.1.5). Genes: nadE (jk0474, Q4JX26)
  deamido-NAD(+) + NH4(+) + ATP = AMP + diphosphate + NAD(+) + H(+) [RHEA:21188]

Sub-pathway: nicotinate D-ribonucleotide from nicotinate
Step 1 of 1: nicotinate phosphoribosyltransferase (EC 6.3.4.21). Genes: jk0492 (Q4JX08)
  5-phospho-alpha-D-ribose 1-diphosphate + nicotinate + ATP + H2O = nicotinate beta-D-ribonucleotide + ADP + phosphate + diphosphate [RHEA:36163]

Sub-pathway: quinolinate from iminoaspartate
Step 1 of 1: quinolinate synthase (EC 2.5.1.72). Genes: nadA (jk0783, Q4JW62)
  iminosuccinate + dihydroxyacetone phosphate = quinolinate + phosphate + 2 H2O + H(+) [RHEA:25888]

Sub-pathway: nicotinate D-ribonucleotide from quinolinate
Step 1 of 1: nicotinate-nucleotide diphosphorylase (carboxylating) (EC 2.4.2.19). Genes: nadC (jk0784, Q4JW61)
  nicotinate beta-D-ribonucleotide + CO2 + diphosphate = quinolinate + 5-phospho-alpha-D-ribose 1-diphosphate + 2 H(+) [RHEA:12733]
